MapMan bin: External stimuli response > salinity > SOS (Salt Overly Sensitive) signalling pathway
Species: Solanum lycopersicum
Database: MapMan bin assignment (MapMan store resource 539)
Identifier: 26.6.1
Parent bin: External stimuli response > salinity
Child terms with annotated genes: External stimuli response > salinity > SOS (Salt Overly Sensitive) signalling pathway > SOS3-SOS2 signalling (4); External stimuli response > salinity > SOS (Salt Overly Sensitive) signalling pathway > sodium:proton antiporter (SOS1) (3); External stimuli response > salinity > SOS (Salt Overly Sensitive) signalling pathway > pyridoxal kinase (SOS4/SNO1) (1); External stimuli response > salinity > SOS (Salt Overly Sensitive) signalling pathway > regulatory factor (SOS5) (1)

External stimuli response > salinity > SOS (Salt Overly Sensitive) signalling pathway > SOS3-SOS2 signalling (4):
- cbl (calcium sensor calcineurin B-like)
- CBL10 (calcineurin B-like 10)
- LOC101258661 (calcineurin B-like protein 4)
- LOC101265432 (CBL-interacting serine/threonine-protein kinase 8)

External stimuli response > salinity > SOS (Salt Overly Sensitive) signalling pathway > sodium:proton antiporter (SOS1) (3):
sos1, Solyc04g018100, Solyc04g018090

External stimuli response > salinity > SOS (Salt Overly Sensitive) signalling pathway > pyridoxal kinase (SOS4/SNO1) (1):
LOC101259693

External stimuli response > salinity > SOS (Salt Overly Sensitive) signalling pathway > regulatory factor (SOS5) (1):
- LOC101252377 (fasciclin-like arabinogalactan protein 4)
